IMP biosynthesis via de novo pathway in Fusarium euwallaceae

Class: Purine metabolism. Proteins placed by automatic annotation (unreviewed entries).

Sub-pathway: 5-amino-1-(5-phospho-D-ribosyl)imidazole from N(2)-formyl-N(1)-(5-phospho-D-ribosyl)glycinamide
Step 1 of 2: phosphoribosylformylglycinamidine synthase (EC 6.3.5.3). Genes: BHE90_008677 (A0A430LMB5)
  N(2)-formyl-N(1)-(5-phospho-beta-D-ribosyl)glycinamide + L-glutamine + ATP + H2O = 2-formamido-N(1)-(5-O-phospho-beta-D-ribosyl)acetamidine + L-glutamate + ADP + phosphate + H(+) [RHEA:17129]
Step 2 of 2: phosphoribosylformylglycinamidine cyclo-ligase (EC 6.3.3.1). Genes: BHE90_012647 (A0A430LB21), BHE90_012648 (A0A430LB56)
  2-formamido-N(1)-(5-O-phospho-beta-D-ribosyl)acetamidine + ATP = 5-amino-1-(5-phospho-beta-D-ribosyl)imidazole + ADP + phosphate + H(+) [RHEA:23032]
Step 2 of 2: phosphoribosylformylglycinamidine cyclo-ligase (EC 6.3.3.1); phosphoribosylamine--glycine ligase (EC 6.3.4.13). Genes: BHE90_013014 (A0A430LA65)
  2-formamido-N(1)-(5-O-phospho-beta-D-ribosyl)acetamidine + ATP = 5-amino-1-(5-phospho-beta-D-ribosyl)imidazole + ADP + phosphate + H(+) [RHEA:23032]
  5-phospho-beta-D-ribosylamine + glycine + ATP = N(1)-(5-phospho-beta-D-ribosyl)glycinamide + ADP + phosphate + H(+) [RHEA:17453]

Sub-pathway: 5-amino-1-(5-phospho-D-ribosyl)imidazole-4-carboxylate from 5-amino-1-(5-phospho-D-ribosyl)imidazole (carboxylase route)
Step 1 of 1: phosphoribosylaminoimidazole carboxylase (EC 4.1.1.21). Genes: BHE90_006373 (A0A430LTT9)
  5-amino-1-(5-phospho-D-ribosyl)imidazole-4-carboxylate + H(+) = 5-amino-1-(5-phospho-beta-D-ribosyl)imidazole + CO2 [RHEA:10792]

Sub-pathway: 5-amino-1-(5-phospho-D-ribosyl)imidazole-4-carboxamide from 5-amino-1-(5-phospho-D-ribosyl)imidazole-4-carboxylate
Step 2 of 2: adenylosuccinate lyase (EC 4.3.2.2). Genes: BHE90_010544 (A0A430LH82)
  N(6)-(1,2-dicarboxyethyl)-AMP = fumarate + AMP [RHEA:16853]
  (2S)-2-[5-amino-1-(5-phospho-beta-D-ribosyl)imidazole-4-carboxamido]succinate = 5-amino-1-(5-phospho-beta-D-ribosyl)imidazole-4-carboxamide + fumarate [RHEA:23920]

Sub-pathway: IMP from 5-formamido-1-(5-phospho-D-ribosyl)imidazole-4-carboxamide
Step 1 of 1: IMP cyclohydrolase (EC 3.5.4.10); phosphoribosylaminoimidazolecarboxamide formyltransferase (EC 2.1.2.3). Genes: BHE90_009484 (A0A430LK12)
  IMP + H2O = 5-formamido-1-(5-phospho-D-ribosyl)imidazole-4-carboxamide [RHEA:18445]
  (6R)-10-formyltetrahydrofolate + 5-amino-1-(5-phospho-beta-D-ribosyl)imidazole-4-carboxamide = 5-formamido-1-(5-phospho-D-ribosyl)imidazole-4-carboxamide + (6S)-5,6,7,8-tetrahydrofolate [RHEA:22192]

Sub-pathway: N(1)-(5-phospho-D-ribosyl)glycinamide from 5-phospho-alpha-D-ribose 1-diphosphate
Step 1 of 2: amidophosphoribosyltransferase (EC 2.4.2.14). Genes: BHE90_000551 (A0A430M9X3)
  5-phospho-beta-D-ribosylamine + L-glutamate + diphosphate = 5-phospho-alpha-D-ribose 1-diphosphate + L-glutamine + H2O [RHEA:14905]

Not placed at a step:
Other members. Genes: BHE90_008661 (A0A430LMB3)
